MapMan bin: RNA biosynthesis > transcriptional regulation > GRF-GIF transcription factor complex > cofactor component GIF
Species: Glycine max
Database: MapMan bin assignment (MapMan store resource 533)
Identifier: 15.5.50.2
Parent bin: RNA biosynthesis > transcriptional regulation > GRF-GIF transcription factor complex

Genes assigned to this bin (10):
- LOC100820433 (GRF1-interacting factor 3)
- LOC100775507 (GRF1-interacting factor 2)
- LOC100804074 (GRF1-interacting factor 3)
- LOC100794665 (GRF1-interacting factor 3)
- LOC100801134 (GRF1-interacting factor 1)
- glyma.18g121100
- LOC100812917 (GRF1-interacting factor 1-like)
- LOC100809843 (GRF1-interacting factor 1)
- glyma.14g122500
- LOC100787707 (GRF1-interacting factor 1)
